Organism: Ilyobacter polytropus DSM 2926. Proteins placed by automatic annotation (unreviewed entries).

Sub-pathway: L-threonine from L-aspartate
Step 1 of 5: aspartate kinase (EC 2.7.2.4). Genes: Ilyop_0667 (E3H6T5), Ilyop_0942 (E3H8F8), Ilyop_2670 (E3HCN1), Ilyop_2426 (E3HDJ9)
  L-aspartate + ATP = 4-phospho-L-aspartate + ADP [RHEA:23776]
Step 2 of 5: aspartate-semialdehyde dehydrogenase (EC 1.2.1.11). Genes: asd (Ilyop_0665, E3H6T3), asd (Ilyop_2668, E3HCM9)
  L-aspartate 4-semialdehyde + phosphate + NADP(+) = 4-phospho-L-aspartate + NADPH + H(+) [RHEA:24284]
Step 3 of 5: homoserine dehydrogenase (EC 1.1.1.3). Genes: Ilyop_0666 (E3H6T4)
  L-homoserine + NADP(+) = L-aspartate 4-semialdehyde + NADPH + H(+) [RHEA:15761]

Not placed at a step:
Other members. Genes: Ilyop_1004 (E3H986)

Pathway: L-threonine biosynthesis (amino-acid biosynthesis) in Ilyobacter polytropus DSM 2926.
